AGORA2 Eggerthella lenta A2: Urea cycle
Organism: Eggerthella lenta A2
6 reactions and 16 genes.

1. N-acetylglutamate synthase, EC 2.3.1.1
   Acetyl-CoA + L-glutamate => N-acetyl-L-glutamate(2-) + CoA + H+  (cytosol)
   Genes: Eggerthella_lenta_A2.CDS.2517_CDS or Eggerthella_lenta_A2.CDS.101 or Eggerthella_lenta_A2.CDS.101_CDS or Eggerthella_lenta_A2.CDS.2517

2. N-acetyl-g-glutamyl-phosphate reductase, EC 1.2.1.38
   2-acetamido-5-oxopentanoate + NADP+ + phosphate <=> N-acetyl-L-gamma-glutamyl phosphate(3-) + H+ + NADPH  (cytosol)
   Genes: Eggerthella_lenta_A2.CDS.2518_CDS or Eggerthella_lenta_A2.CDS.2518

3. L-Glutamate 5-Semialdehyde Dehydratase (Spontaneous)
   L-Glutamate 5-semialdehyde => 1-Pyrroline-5-carboxylate + H2O + H+  (cytosol)

4. Glycine Amidinotransferase, Cytosolic, EC 2.1.4.1
   L-arginine + Glycine <=> guanidinoacetic acid + Ornithine  (cytosol)
   Genes: Eggerthella_lenta_A2.CDS.1005 or Eggerthella_lenta_A2.CDS.1005_CDS

5. ornithine carbamoyltransferase, EC 2.1.3.3
   Carbamoyl phosphate + Ornithine <=> L-citrulline + H+ + phosphate  (cytosol)
   Genes: Eggerthella_lenta_A2.CDS.2010_CDS or Eggerthella_lenta_A2.CDS.1845 or Eggerthella_lenta_A2.CDS.1845_CDS or Eggerthella_lenta_A2.CDS.2010

6. Ornithine Decarboxylase, EC 4.1.1.17
   H+ + Ornithine => CO2 + Putrescine  (cytosol)
   Genes: Eggerthella_lenta_A2.CDS.2263_CDS or Eggerthella_lenta_A2.CDS.356 or Eggerthella_lenta_A2.CDS.356_CDS or Eggerthella_lenta_A2.CDS.2263

Genes: Eggerthella_lenta_A2.CDS.2517_CDS, Eggerthella_lenta_A2.CDS.101, Eggerthella_lenta_A2.CDS.101_CDS, Eggerthella_lenta_A2.CDS.2517, Eggerthella_lenta_A2.CDS.2518_CDS, Eggerthella_lenta_A2.CDS.2518, Eggerthella_lenta_A2.CDS.1005, Eggerthella_lenta_A2.CDS.1005_CDS, Eggerthella_lenta_A2.CDS.2010_CDS, Eggerthella_lenta_A2.CDS.1845, Eggerthella_lenta_A2.CDS.1845_CDS, Eggerthella_lenta_A2.CDS.2010, Eggerthella_lenta_A2.CDS.2263_CDS, Eggerthella_lenta_A2.CDS.356, Eggerthella_lenta_A2.CDS.356_CDS, Eggerthella_lenta_A2.CDS.2263